Tyrosine metabolism in unclassified RF39 Mollicutes (metagenomic species pangenome msp_1304)
Subsystem of Gut microbiome atlas model msp_1304, a genome-scale metabolic model of unclassified RF39 Mollicutes (metagenomic species pangenome msp_1304). It holds 4 reactions.
The model file names no subsystems; reactions are grouped by the subsystem or pathway that their identifiers have in BiGG, VMH, KEGG or MetaCyc, so a group may be only a fragment of its pathway.

reaction | equation | compartment | EC | gene rule | PMID
rxn01825: Homogentisate:oxygen 1,2-oxidoreductase (decyclizing) | O2 + Homogentisate => H+ + 4-Maleylacetoacetate | cytosol | 1.13.11.5 | - | -
rxn02276: 4-Maleylacetoacetate cis-trans-isomerase | 4-Maleylacetoacetate <=> Fumarylacetoacetate | cytosol | 5.2.1.2 | - | -
rxn00993: 4-Fumarylacetoacetate fumarylhydrola | H2O + Fumarylacetoacetate => H+ + Fumarate + Acetoacetate | cytosol | 3.7.1.2 | - | -
rxn03333: 3,4-Dihydroxyphenylethyleneglycol:NAD+ oxidoreductase | NADH + H+ + 3,4-Dihydroxymandelaldehyde => NAD + 3,4-Dihydroxyphenylethyleneglycol | cytosol | 1.1.1.1 | - | -